Organism: Streptomyces viridochromogenes DSM 40736. Proteins placed by automatic annotation (unreviewed entries).

Sub-pathway: betaine aldehyde from choline (cytochrome c reductase route)
Step 1 of 1: choline dehydrogenase (EC 1.1.99.1). Genes: SSQG_07115 (D9XBP4)
  choline + A = betaine aldehyde + AH2 [RHEA:17433]

Pathway: betaine biosynthesis via choline pathway (amine and polyamine biosynthesis) in Streptomyces viridochromogenes DSM 40736.
